L-arginine biosynthesis in Halalkalibacter wakoensis JCM 9140

Class: Amino-acid biosynthesis. Proteins placed by automatic annotation (unreviewed entries).

Sub-pathway: N(2)-acetyl-L-ornithine from L-glutamate
Step 1 of 4: amino-acid N-acetyltransferase (EC 2.3.1.1); glutamate N-acetyltransferase (EC 2.3.1.35). Genes: argJ (JCM9140_1235, W4Q0J9)
  L-glutamate + acetyl-CoA = N-acetyl-L-glutamate + CoA + H(+) [RHEA:24292]
  N(2)-acetyl-L-ornithine + L-glutamate = N-acetyl-L-glutamate + L-ornithine [RHEA:15349]
Step 2 of 4: acetylglutamate kinase (EC 2.7.2.8). Genes: argB (JCM9140_1236, W4Q1K1)
  N-acetyl-L-glutamate + ATP = N-acetyl-L-glutamyl 5-phosphate + ADP [RHEA:14629]
Step 3 of 4: N-acetyl-gamma-glutamyl-phosphate reductase (EC 1.2.1.38). Genes: argC (JCM9140_1234, W4PZT3)
  N-acetyl-L-glutamate 5-semialdehyde + phosphate + NADP(+) = N-acetyl-L-glutamyl 5-phosphate + NADPH + H(+) [RHEA:21588]
Step 4 of 4: acetylornithine transaminase (EC 2.6.1.11). Genes: argD (JCM9140_1237, W4PZY3)
  N(2)-acetyl-L-ornithine + 2-oxoglutarate = N-acetyl-L-glutamate 5-semialdehyde + L-glutamate [RHEA:18049]

Sub-pathway: carbamoyl phosphate from bicarbonate
Step 1 of 1: carbamoyl-phosphate synthase (glutamine-hydrolyzing) (EC 6.3.5.5). Genes: carA (JCM9140_90, W4PWV7), carA (JCM9140_1238, W4PZI7)
  hydrogencarbonate + L-glutamine + 2 ATP + H2O = carbamoyl phosphate + L-glutamate + 2 ADP + phosphate + 2 H(+) [RHEA:18633]
  L-glutamine + H2O = L-glutamate + NH4(+) [RHEA:15889]
Step 1 of 1: carbamoyl-phosphate synthase (glutamine-hydrolyzing) (EC 6.3.5.5); carbamoyl-phosphate synthase (ammonia) (EC 6.3.4.16). Genes: carB (JCM9140_1239, W4PZU0)
  hydrogencarbonate + L-glutamine + 2 ATP + H2O = carbamoyl phosphate + L-glutamate + 2 ADP + phosphate + 2 H(+) [RHEA:18633]
  hydrogencarbonate + NH4(+) + 2 ATP = carbamoyl phosphate + 2 ADP + phosphate + 2 H(+) [RHEA:18029]

Sub-pathway: L-arginine from L-ornithine and carbamoyl phosphate
Step 2 of 3: argininosuccinate synthase (EC 6.3.4.5). Genes: argG (JCM9140_1868, W4Q291)
  L-citrulline + L-aspartate + ATP = 2-(N(omega)-L-arginino)succinate + AMP + diphosphate + H(+) [RHEA:10932]
Step 3 of 3: argininosuccinate lyase (EC 4.3.2.1). Genes: argH (JCM9140_1869, W4Q392)
  2-(N(omega)-L-arginino)succinate = fumarate + L-arginine [RHEA:24020]

Not placed at a step:
Other members. Genes: argR (JCM9140_554, W4PYQ6)
